One subsystem of AGORA2 Phocaeicola abscessus CCUG 55929, a genome-scale metabolic model of Phocaeicola abscessus CCUG 55929, version 2.01: 12 reactions and 14 genes.
Reactions are grouped by the subsystem they have in other AGORA2 strains.

1. Carbamoyl-Phosphate Synthase (Glutamine-Hydrolysing), EC 6.3.5.5
   2 ATP + L-glutamine + H2O + Bicarbonate -> 2 ADP + Carbamoyl phosphate + L-glutamate + 2 H+ + phosphate  (cytoplasm)
   Genes: unknown gene and carB

2. aspartate carbamoyltransferase, EC 2.1.3.2
   L-aspartate + Carbamoyl phosphate -> N-Carbamoyl-L-aspartate + H+ + phosphate  (cytoplasm)
   Genes: pyrB or pyrI

3. Dihydroorotase, EC 3.5.2.3
   (S)-dihydroorotate + H2O <-> N-Carbamoyl-L-aspartate + H+  (cytoplasm)
   Genes: BN102_RS09695

4. CTP Synthase (Glutamine), EC 6.3.4.2
   ATP + L-glutamine + H2O + UTP -> ADP + CTP + L-glutamate + 2 H+ + phosphate  (cytoplasm)
   Genes: BN102_RS08970

5. dihydoorotic acid dehydrogenase (quinone8), EC 1.3.5.2
   (S)-dihydroorotate + Ubiquinone-8 -> Orotate + Ubiquinol-8  (cytoplasm)
   Genes: BN102_RS04105 and BN102_RS04100

6. Orotidine-5-phosphate pyrophosphate phosphoribosyltransferase, EC 2.4.2.10
   Orotate + 5-Phospho-alpha-D-ribose 1-diphosphate -> Orotidine 5-phosphate + Diphosphate  (cytoplasm)
   Genes: pyrE

7. Orotidine-5-Phosphate Decarboxylase, EC 4.1.1.23
   H+ + Orotidine 5-phosphate -> CO2 + UMP  (cytoplasm)
   Genes: pyrF

8. dihydroorotic acid (menaquinone-8), EC 1.3.5.2
   (S)-dihydroorotate + Menaquinone 8 -> Menaquinol 8 + Orotate  (cytoplasm)
   Genes: BN102_RS04100 and BN102_RS04105

9. Uridine Kinase (ATP:Uridine), EC 2.7.1.213, 2.7.1.48
   ATP + Uridine -> ADP + H+ + UMP  (cytoplasm)
   Genes: BN102_RS00390

10. uridine kinase (GTP:Uridine), EC 2.7.1.48
   GTP + Uridine -> GDP + H+ + UMP  (cytoplasm)
   Genes: BN102_RS00390

11. uridine kinase (ITP:Uridine), EC 2.7.1.48
   ITP(3-) + Uridine -> H+ + IDP(3-) + UMP  (cytoplasm)
   Genes: BN102_RS00390

12. yUMP synthetase, EC 4.2.1.70
   alpha-D-Ribose 5-phosphate + uracil <-> H2O + Pseudouridine 5-phosphate  (cytoplasm)
   Genes: (truB and truA) or (BN102_RS07680 and unknown genes and BN102_RS02885 and unknown genes

Genes: pyrB, pyrI, carB, BN102_RS08970, BN102_RS04105, BN102_RS04100, BN102_RS09695, pyrF, pyrE, BN102_RS00390, truB, truA, BN102_RS07680, BN102_RS02885

Subsystem: Pyrimidine synthesis